3-deoxy-D-manno-octulosonate biosynthesis in Plesiomonas shigelloides 302-73

Class: Carbohydrate biosynthesis. Proteins placed by automatic annotation (unreviewed entries).

Sub-pathway: 3-deoxy-D-manno-octulosonate from D-ribulose 5-phosphate
Step 2 of 3: 3-deoxy-8-phosphooctulonate synthase (EC 2.5.1.55). Genes: kdsA (PLESHI_02052, R8AVB4)
  D-arabinose 5-phosphate + phosphoenolpyruvate + H2O = 3-deoxy-alpha-D-manno-2-octulosonate-8-phosphate + phosphate [RHEA:14053]
Step 3 of 3: 3-deoxy-manno-octulosonate-8-phosphatase (EC 3.1.3.45). Genes: PLESHI_05152 (R8ATB4)
  3-deoxy-alpha-D-manno-2-octulosonate-8-phosphate + H2O = 3-deoxy-alpha-D-manno-oct-2-ulosonate + phosphate [RHEA:11500]
